# "metal handling > binding, chelation and storage;amino acid metabolism > synthesis > aspartate family > methionine

Organism: Chlamydomonas reinhardtii
Source: MapMan bin assignment (MapMan 3, JGI v5.5)

"metal handling > binding, chelation and storage;amino acid metabolism > synthesis > aspartate family > methionine > S-adenosylmethionine synthetase;amino acid metabolism (1):
- CHLRE_06g250200v5 (uncharacterized protein)

Parent bin: "metal handling > binding, chelation and storage;amino acid metabolism > synthesis > aspartate family
Child terms with annotated genes: "metal handling > binding, chelation and storage;amino acid metabolism > synthesis > aspartate family > methionine > S-adenosylmethionine synthetase;amino acid metabolism (1)
